FAD biosynthesis in Amycolatopsis tolypomycina

Class: Cofactor biosynthesis. Proteins placed by automatic annotation (unreviewed entries).

Sub-pathway: FAD from FMN
Step 1 of 1: FAD synthase (EC 2.7.7.2); riboflavin kinase (EC 2.7.1.26). Genes: SAMN04489727_7067 (A0A1H4Z464)
  FMN + ATP + H(+) = FAD + diphosphate [RHEA:17237]
  riboflavin + ATP = FMN + ADP + H(+) [RHEA:14357]
